Pathway: Amino sugar and nucleotide sugar metabolism - Chlorobium limicola
KEGG pathway cli00520
Organism: Chlorobium limicola (Prokaryotes > Bacteria > Chlorobiota > Chlorobium)
Projected from a reference pathway through KEGG orthologs, so not all of it need apply to this organism.
Class: Metabolism > Glycan biosynthesis and metabolism

[GDP-Man biosynthesis, Fru-6P => GDP-Man (module M01000, complete in this genome)]
Step 1: D-Fructose 6-phosphate <=> D-Mannose 6-phosphate. D-Mannose 6-phosphate <=> D-Fructose 6-phosphate (R00772, EC 5.3.1.8). Catalysed by mannose-1-phosphate guanylyltransferase / mannose-6-phosphate isomerase: Clim_1775.
Step 2: D-Mannose 6-phosphate <=> D-Mannose 1-phosphate (R01818, EC 5.4.2.8). Catalysed by phosphomannomutase: Clim_0319.
Step 3: D-Mannose 1-phosphate <=> GDP-mannose. GTP + D-Mannose 1-phosphate <=> Diphosphate + GDP-mannose (R00885, EC 2.7.7.13). Catalysed by mannose-1-phosphate guanylyltransferase: Clim_2356; mannose-1-phosphate guanylyltransferase: Clim_2199; mannose-1-phosphate guanylyltransferase / mannose-6-phosphate isomerase: Clim_1775.

[UDP-GlcA/GalA biosynthesis, UDP-Glc => UDP-GlcA => UDP-GalA (module M00999, complete in this genome)]
Step 1: UDP-glucose => UDP-glucuronate. UDP-glucose + H2O + 2 NAD+ <=> UDP-glucuronate + 2 NADH + 2 H+ (R00286, EC 1.1.1.22). Catalysed by UDPglucose 6-dehydrogenase: Clim_1408.
Step 2: UDP-glucuronate <=> UDP-D-galacturonate (R01385, EC 5.1.3.6). Catalysed by UDP-glucuronate 4-epimerase: Clim_1588.

[UDP-MurNAc biosynthesis, Fru-6P => UDP-MurNAc (module M00995, partly present)]
Step 1: D-Fructose 6-phosphate => D-Glucosamine 6-phosphate. L-Glutamine + D-Fructose 6-phosphate <=> L-Glutamate + D-Glucosamine 6-phosphate (R00768, EC 2.6.1.16). Catalysed by glutamine---fructose-6-phosphate transaminase (isomerizing): Clim_0089.
Step 2: D-Glucosamine 6-phosphate <=> alpha-D-Glucosamine 1-phosphate. Reaction R02060. No gene is listed for this step.
Step 3: alpha-D-Glucosamine 1-phosphate => N-Acetyl-alpha-D-glucosamine 1-phosphate. Reaction R05332. No gene is listed for this step.
Step 4: N-Acetyl-alpha-D-glucosamine 1-phosphate => UDP-N-acetyl-alpha-D-glucosamine. UTP + N-Acetyl-alpha-D-glucosamine 1-phosphate <=> Diphosphate + UDP-N-acetyl-alpha-D-glucosamine (R00416, EC 2.7.7.23). Catalysed by UDP-N-acetylglucosamine pyrophosphorylase: Clim_0309.
Step 5: UDP-N-acetyl-alpha-D-glucosamine => UDP-N-acetyl-3-(1-carboxyvinyl)-D-glucosamine. Phosphoenolpyruvate + UDP-N-acetyl-alpha-D-glucosamine <=> UDP-N-acetyl-3-(1-carboxyvinyl)-D-glucosamine + Orthophosphate (R00660, EC 2.5.1.7). Catalysed by UDP-N-acetylglucosamine 1-carboxyvinyltransferase: Clim_0521.
Step 6: UDP-N-acetyl-3-(1-carboxyvinyl)-D-glucosamine => UDP-N-acetylmuramate. UDP-N-acetylmuramate + NAD+ <=> UDP-N-acetyl-3-(1-carboxyvinyl)-D-glucosamine + NADH + H+ (R03191, EC 1.3.1.98). Catalysed by UDP-N-acetylmuramate dehydrogenase: Clim_1194. Alternatively: UDP-N-acetylmuramate + NADP+ <=> UDP-N-acetyl-3-(1-carboxyvinyl)-D-glucosamine + NADPH + H+ (R03192, EC 1.3.1.98). Catalysed by UDP-N-acetylmuramate dehydrogenase: Clim_1194.

[Further reactions]
- N-Acetylmuramate => N-Acetylmuramic acid alpha-1-phosphate. N-Acetylmuramate + ATP <=> N-Acetylmuramic acid alpha-1-phosphate + ADP (R11024, EC 2.7.1.221). Catalysed by N-acetylmuramate 1-kinase: Clim_2355.
- alpha-D-Glucose => alpha-D-Glucose 6-phosphate. ATP + alpha-D-Glucose <=> ADP + alpha-D-Glucose 6-phosphate (R01786, EC 2.7.1.2). Catalysed by glucokinase: Clim_2184.
- UDP-glucose <=> UDP-alpha-D-galactose (R00291, EC 5.1.3.2). Catalysed by UDP-glucose 4-epimerase: Clim_1776.
- N-Acetyl-D-glucosamine => N-Acetyl-alpha-D-glucosamine 1-phosphate. N-Acetyl-D-glucosamine + ATP <=> N-Acetyl-alpha-D-glucosamine 1-phosphate + ADP (R08968, EC 2.7.1.162, 2.7.1.-). Catalysed by N-acetylmuramate 1-kinase: Clim_2355.
- Chitobiose => N-Acetyl-D-glucosamine. Chitobiose + H2O <=> 2 N-Acetyl-D-glucosamine (R00022, EC 3.2.1.52). Catalysed by beta-N-acetylhexosaminidase: Clim_2414, Clim_0158.
- alpha-D-Glucose 6-phosphate <=> beta-D-Fructose 6-phosphate (R02740, EC 5.3.1.9). Catalysed by glucose-6-phosphate isomerase: Clim_0975.
- alpha-D-Glucose 6-phosphate <=> D-Fructose 6-phosphate (R13199, EC 5.3.1.9). Catalysed by glucose-6-phosphate isomerase: Clim_0975.
- D-Fructose => D-Fructose 6-phosphate. ATP + D-Fructose <=> ADP + D-Fructose 6-phosphate (R00760, EC 2.7.1.4). Catalysed by fructokinase: Clim_2519.

[Other genes on the map]
- Clim_0797: N-acetylneuraminate synthase [K01654; EC 2.5.1.56]
- Clim_1687: DegT/DnrJ/EryC1/StrS aminotransferase [K13017; EC 2.6.1.98]

[Modules complete in this genome]
- UDP-GlcA/GalA biosynthesis, UDP-Glc => UDP-GlcA => UDP-GalA (M00999)
- GDP-Man biosynthesis, Fru-6P => GDP-Man (M01000)
